MapMan bin: Amino acid metabolism > amino acid degradation
Species: Marchantia polymorpha
Database: MapMan bin assignment (MapMan store resource 538)
Identifier: 4.6
Parent bin: Amino acid metabolism
Child terms with annotated genes: Amino acid metabolism > amino acid degradation > arginine (6); Amino acid metabolism > amino acid degradation > gamma-aminobutyrate (GABA) (6); Amino acid metabolism > amino acid degradation > proline (2); Amino acid metabolism > amino acid degradation > lysine (4); Amino acid metabolism > amino acid degradation > threonine (2); Amino acid metabolism > amino acid degradation > cysteine (5); Amino acid metabolism > amino acid degradation > branched-chain amino acids (16); Amino acid metabolism > amino acid degradation > aromatic amino acids (8)

Amino acid metabolism > amino acid degradation > arginine (6):
mapoly0026s0041 mapoly0082s0038 mapoly0026s0042 mapoly0075s0047 mapoly0080s0009 mapoly0128s0016

Amino acid metabolism > amino acid degradation > gamma-aminobutyrate (GABA) (6):
mapoly0002s0181, mapoly0062s0076, mapoly0073s0076, mapoly0091s0004, mapoly0160s0020, mapoly0161s0020

Amino acid metabolism > amino acid degradation > proline (2):
- mapoly0001s0130
- mapoly0053s0041

Amino acid metabolism > amino acid degradation > lysine (4):
- mapoly0004s0239
- mapoly0072s0092
- mapoly0113s0062
- mapoly0118s0026

Amino acid metabolism > amino acid degradation > threonine (2):
mapoly0128s0013 mapoly0148s0008

Amino acid metabolism > amino acid degradation > cysteine (5):
- mapoly0032s0014
- mapoly0152s0013
- mapoly0002s0284
- mapoly0045s0048
- mapoly0058s0078

Amino acid metabolism > amino acid degradation > branched-chain amino acids (16):
mapoly0008s0179 mapoly0009s0150 mapoly0012s0124 mapoly0013s0174 mapoly0027s0073 mapoly0028s0140 mapoly0034s0004 mapoly0047s0028 mapoly0055s0094 mapoly0061s0138 mapoly0063s0060 mapoly0079s0031 mapoly0127s0040 mapoly0140s0014 mapoly0141s0013 mapoly0187s0016

Amino acid metabolism > amino acid degradation > aromatic amino acids (8):
mapoly0078s0002 mapoly0057s0014 mapoly0117s0033 mapoly0192s0009 mapoly0048s0066 mapoly0022s0035 mapoly0049s0042 mapoly0024s0033
